Organism: Raphidocelis subcapitata. Proteins placed by automatic annotation (unreviewed entries).

Sub-pathway: NAD(+) from deamido-NAD(+) (L-Gln route)
Step 1 of 1: NAD(+) synthase (glutamine-hydrolyzing) (EC 6.3.5.1). Genes: Rsub_08621 (A0A2V0P7V2)
  deamido-NAD(+) + L-glutamine + ATP + H2O = L-glutamate + AMP + diphosphate + NAD(+) + H(+) [RHEA:24384]

Sub-pathway: iminoaspartate from L-aspartate (oxidase route)
Step 1 of 1: L-aspartate oxidase (EC 1.4.3.16). Genes: Rsub_12448 (A0A2V0PR55)
  L-aspartate + O2 = iminosuccinate + H2O2 [RHEA:25876]

Sub-pathway: nicotinamide D-ribonucleotide from 5-phospho-alpha-D-ribose 1-diphosphate and nicotinamide
Step 1 of 1: nicotinamide phosphoribosyltransferase (EC 2.4.2.12). Genes: Rsub_07515 (A0A2V0P564)
  beta-nicotinamide D-ribonucleotide + diphosphate = 5-phospho-alpha-D-ribose 1-diphosphate + nicotinamide + H(+) [RHEA:16149]

Sub-pathway: nicotinate D-ribonucleotide from quinolinate
Step 1 of 1: nicotinate-nucleotide diphosphorylase (carboxylating) (EC 2.4.2.19). Genes: Rsub_12702 (A0A2V0PKH3)
  nicotinate beta-D-ribonucleotide + CO2 + diphosphate = quinolinate + 5-phospho-alpha-D-ribose 1-diphosphate + 2 H(+) [RHEA:12733]

Not placed at a step:
Other members. Genes: Rsub_00173 (A0A2V0NM57)

Pathway: NAD(+) biosynthesis (cofactor biosynthesis) in Raphidocelis subcapitata.
